Pantothenate and CoA biosynthesis in Halobacillus ihumii
Subsystem of 2686092.3 (emmamglass/ProbioticsAndWomensHealth), a genome-scale metabolic model of Halobacillus ihumii. It holds 15 reactions and 22 genes.
The model file names no subsystems; reactions are grouped by the subsystem or pathway that their identifiers have in BiGG, VMH, KEGG or MetaCyc, so a group may be only a fragment of its pathway.
The model names genes by KEGG entries, such as hli:HLI_04620. These are probably homologs, not this organism's own genes.

reaction | equation | compartment | EC | gene rule | PMID
rxn33164_c: Acetolactate Synthase | 2 Pyruvate + H+ → ALCTT + CO2 | cytosol | 2.2.1.6 | hli:HLI_04620 or hli:HLI_08090 or hmn:HM131_20220 or hli:HLI_04615 | -
rxn33637_c: 2,3-Dihydroxy-3-Methylbutanoate:Nadp+ Oxidoreductase (Isomerizing) | NADPH + H+ + ALCTT ⇌ NADP + 2,3-Dihydroxy-isovalerate | cytosol | 1.1.1.86 | hli:HLI_04610 | -
rxn32553_c: 2,3-Dihydroxy-3-methylbutanoate hydro-lyase | 2,3-Dihydroxy-isovalerate → H2O + 3-Methyl-2-oxobutanoate | cytosol | 4.2.1.9 | hhd:HBHAL_3976 | -
rxn30578_c: 3-CH3-2-OXOBUTANOATE-OH-CH3-XFER-RXN | H2O + 3-Methyl-2-oxobutanoate + 5-10-Methylenetetrahydrofolate ⇌ Tetrahydrofolate + 2-Dehydropantoate | cytosol | 2.1.2.11 | hmn:HM131_10665 | -
rxn37906_c: (R)-Pantoate:NADP+ 2-oxidoreductase | Pantoate + NADP ⇌ 2-Dehydropantoate + NADPH + H+ | cytosol | 1.1.1.169 | hhd:HBHAL_2864 or hli:HLI_06860 or ddf:DEFDS_2126 or vim:GWK91_10825 or pasa:BAOM_1288 | -
rxn06023_c: CoA:apo-[acyl-carrier-protein] pantetheinephosphotransferase | apo-ACP + CoA ⇌ Adenosine 3-5-bisphosphate + ACP | cytosol | 2.7.8.-, 2.7.8.7 | hli:HLI_09580 | -
rxn02128_c: ATP:pantothenate 4'-phosphotransferase | Pantetheine + ATP ⇌ Phosphopantetheine + ADP + H+ | cytosol | 2.7.1.33, 2.7.1.34 | hhd:HBHAL_1088 | -
rxn32643_c: Pantetheine-Phosphate Adenylyltransferase | Phosphopantetheine + ATP → PPi + Dephospho-CoA | cytosol | 2.7.7.3 | hmn:HM131_12375 | -
rxn33067_c: Dephospho-Coa Kinase | Dephospho-CoA + ATP → ADP + CoA + H+ | cytosol | 2.7.1.24 | plv:ERIC2_c26760 or amyc:CU254_22845 or hmn:HM131_08250 | -
rxn02176_c: Dephospho-CoA nucleotidohydrolase | H2O + Dephospho-CoA ⇌ AMP + 2 H+ + Phosphopantetheine | cytosol | 3.6.1.9 | bmel:DK63_502 | -
rxn12510_c: ATP:pantothenate 4'-phosphotransferase | ATP + PAN ⇌ ADP + H+ + 4-phosphopantothenate | cytosol | 2.7.1.33 | hhd:HBHAL_1088 | -
rxn09177_c: (R)-4'-Phosphopantothenate:L-Cysteine Ligase | 4-phosphopantothenate + CTP + L-Cysteine → PPi + CMP + 2 H+ + (R)-4'-Phosphopantothenoyl-L-cysteine | cytosol | 6.3.2.5 | ast:Asulf_00329 or lua:D4A81_08580 or hmn:HM131_12065 | -
rxn02341_c: N-[(R)-4'-Phosphopantothenoyl]-L-cysteine carboxy-lyase | (R)-4'-Phosphopantothenoyl-L-cysteine + H+ → CO2 + Phosphopantetheine | cytosol | 4.1.1.36 | ast:Asulf_00329 or lua:D4A81_08580 or hmn:HM131_12065 | -
rxn03047_c: ATP:pantothenate 4'-phosphotransferase | N-Pantothenoylcysteine + ATP ⇌ ADP + H+ + (R)-4'-Phosphopantothenoyl-L-cysteine | cytosol | 2.7.1.33 | hhd:HBHAL_1088 | -
rxn01792_c: Pantothenate amidohydrolase | H2O + PAN ⇌ beta-Alanine + Pantoate | cytosol | 3.5.1.22 | - | -